Purine metabolism - Virgibacillus sp. 6R
KEGG pathway vig00230
Organism: Virgibacillus sp. 6R (Prokaryotes > Bacteria > Bacilli > Virgibacillus)
Projected from a reference pathway through KEGG orthologs, so not all of it need apply to this organism.
Class: Metabolism > Nucleotide metabolism

De novo purine biosynthesis, PRPP + glutamine => IMP (module M00048, complete in this genome):
1. 5-Phospho-alpha-D-ribose 1-diphosphate + L-Glutamine => 5-Phosphoribosylamine. 5-Phosphoribosylamine + Diphosphate + L-Glutamate <=> L-Glutamine + 5-Phospho-alpha-D-ribose 1-diphosphate + H2O (R01072, EC 2.4.2.14). Catalysed by amidophosphoribosyltransferase: BKP57_06015.
2. 5-Phosphoribosylamine => 5'-Phosphoribosylglycinamide. ATP + 5-Phosphoribosylamine + Glycine <=> ADP + Orthophosphate + 5'-Phosphoribosylglycinamide (R04144, EC 6.3.4.13). Catalysed by phosphoribosylamine---glycine ligase: BKP57_05995.
3. 5'-Phosphoribosylglycinamide => 5'-Phosphoribosyl-N-formylglycinamide. 10-Formyltetrahydrofolate + 5'-Phosphoribosylglycinamide <=> Tetrahydrofolate + 5'-Phosphoribosyl-N-formylglycinamide (R04325, EC 2.1.2.2). Catalysed by phosphoribosylglycinamide formyltransferase 1: BKP57_06005.
4. 5'-Phosphoribosyl-N-formylglycinamide => 2-(Formamido)-N1-(5'-phosphoribosyl)acetamidine. ATP + 5'-Phosphoribosyl-N-formylglycinamide + L-Glutamine + H2O <=> ADP + Orthophosphate + 2-(Formamido)-N1-(5'-phosphoribosyl)acetamidine + L-Glutamate (R04463, EC 6.3.5.3). Catalysed by phosphoribosylformylglycinamidine synthase subunit PurS: BKP57_06030; phosphoribosylformylglycinamidine synthase subunit PurQ / glutaminase: BKP57_06025; phosphoribosylformylglycinamidine synthase subunit PurL: BKP57_06020.
5. 2-(Formamido)-N1-(5'-phosphoribosyl)acetamidine => Aminoimidazole ribotide. ATP + 2-(Formamido)-N1-(5'-phosphoribosyl)acetamidine <=> ADP + Orthophosphate + Aminoimidazole ribotide (R04208, EC 6.3.3.1). Catalysed by phosphoribosylformylglycinamidine cyclo-ligase: BKP57_06010.
6. Aminoimidazole ribotide => 5-Carboxyamino-1-(5-phospho-D-ribosyl)imidazole. ATP + Aminoimidazole ribotide + HCO3- <=> ADP + Orthophosphate + 5-Carboxyamino-1-(5-phospho-D-ribosyl)imidazole (R07404, EC 6.3.4.18). Catalysed by 5-(carboxyamino)imidazole ribonucleotide synthase: BKP57_06045.
7. 5-Carboxyamino-1-(5-phospho-D-ribosyl)imidazole <=> 1-(5-Phospho-D-ribosyl)-5-amino-4-imidazolecarboxylate (R07405, EC 5.4.99.18). Catalysed by 5-(carboxyamino)imidazole ribonucleotide mutase: BKP57_06050.
8. 1-(5-Phospho-D-ribosyl)-5-amino-4-imidazolecarboxylate <=> 1-(5'-Phosphoribosyl)-5-amino-4-(N-succinocarboxamide)-imidazole. ATP + 1-(5-Phospho-D-ribosyl)-5-amino-4-imidazolecarboxylate + L-Aspartate <=> ADP + Orthophosphate + 1-(5'-Phosphoribosyl)-5-amino-4-(N-succinocarboxamide)-imidazole (R04591, EC 6.3.2.6). Catalysed by phosphoribosylaminoimidazole-succinocarboxamide synthase: BKP57_06035.
9. 1-(5'-Phosphoribosyl)-5-amino-4-(N-succinocarboxamide)-imidazole <=> 1-(5'-Phosphoribosyl)-5-amino-4-imidazolecarboxamide. 1-(5'-Phosphoribosyl)-5-amino-4-(N-succinocarboxamide)-imidazole <=> Fumarate + 1-(5'-Phosphoribosyl)-5-amino-4-imidazolecarboxamide (R04559, EC 4.3.2.2). Catalysed by adenylosuccinate lyase: BKP57_06040, BKP57_08660.
10. 1-(5'-Phosphoribosyl)-5-amino-4-imidazolecarboxamide => 1-(5'-Phosphoribosyl)-5-formamido-4-imidazolecarboxamide. 10-Formyltetrahydrofolate + 1-(5'-Phosphoribosyl)-5-amino-4-imidazolecarboxamide <=> Tetrahydrofolate + 1-(5'-Phosphoribosyl)-5-formamido-4-imidazolecarboxamide (R04560, EC 2.1.2.3). Catalysed by phosphoribosylaminoimidazolecarboxamide formyltransferase / IMP cyclohydrolase: BKP57_06000.
11. 1-(5'-Phosphoribosyl)-5-formamido-4-imidazolecarboxamide <=> IMP. IMP + H2O <=> 1-(5'-Phosphoribosyl)-5-formamido-4-imidazolecarboxamide (R01127, EC 3.5.4.10). Catalysed by phosphoribosylaminoimidazolecarboxamide formyltransferase / IMP cyclohydrolase: BKP57_06000.

Guanine ribonucleotide biosynthesis, IMP => GDP,GTP (module M00050, complete in this genome):
1. IMP => Xanthosine 5'-phosphate. IMP + NAD+ + H2O <=> Xanthosine 5'-phosphate + NADH + H+ (R01130, EC 1.1.1.205). Catalysed by IMP dehydrogenase: BKP57_10540.
2. Xanthosine 5'-phosphate => GMP. ATP + Xanthosine 5'-phosphate + Ammonia <=> AMP + Diphosphate + GMP (R01230, EC 6.3.5.2). Catalysed by GMP synthase (glutamine-hydrolysing): BKP57_06740. Alternatively: ATP + Xanthosine 5'-phosphate + L-Glutamine + H2O <=> AMP + Diphosphate + GMP + L-Glutamate (R01231, EC 6.3.5.2). Catalysed by GMP synthase (glutamine-hydrolysing): BKP57_06740.
3. GMP <=> GDP. ATP + GMP <=> ADP + GDP (R00332, EC 2.7.4.8). Catalysed by guanylate kinase: BKP57_19625.
4. GDP <=> GTP. ATP + GDP <=> ADP + GTP (R00330, EC 2.7.4.6). Catalysed by nucleoside-diphosphate kinase: BKP57_00190.

Adenine ribonucleotide biosynthesis, IMP => ADP,ATP (module M00049, complete in this genome):
1. IMP => N6-(1,2-Dicarboxyethyl)-AMP. GTP + IMP + L-Aspartate <=> GDP + Orthophosphate + N6-(1,2-Dicarboxyethyl)-AMP (R01135, EC 6.3.4.4). Catalysed by adenylosuccinate synthase: BKP57_10345.
2. N6-(1,2-Dicarboxyethyl)-AMP => AMP. N6-(1,2-Dicarboxyethyl)-AMP <=> Fumarate + AMP (R01083, EC 4.3.2.2). Catalysed by adenylosuccinate lyase: BKP57_06040, BKP57_08660.
3. AMP <=> ADP. ATP + AMP <=> 2 ADP (R00127, EC 2.7.4.3). Catalysed by adenylate kinase: BKP57_11465.
4. ADP <=> ATP. ATP + NDP <=> ADP + Nucleoside triphosphate (R00331, EC 2.7.4.6). Catalysed by nucleoside-diphosphate kinase: BKP57_00190.

Deoxyribonucleotide biosynthesis, ADP/GDP/CDP/UDP => dATP/dGTP/dCTP/dUTP (module M00053, complete in this genome):
1. ADP => dADP. dADP + Thioredoxin disulfide + H2O <=> Thioredoxin + ADP (R02017, EC 1.17.4.1). Catalysed by ribonucleoside-diphosphate reductase alpha chain: BKP57_08985; ribonucleoside-diphosphate reductase beta chain: BKP57_08975.
2. dADP <=> dATP. ATP + dADP <=> ADP + dATP (R01137, EC 2.7.4.6). Catalysed by nucleoside-diphosphate kinase: BKP57_00190.
3. New starting compound: GDP => dGDP. dGDP + Thioredoxin disulfide + H2O <=> GDP + Thioredoxin (R02019, EC 1.17.4.1). Catalysed by ribonucleoside-diphosphate reductase alpha chain: BKP57_08985; ribonucleoside-diphosphate reductase beta chain: BKP57_08975.
4. dGDP <=> dGTP. ATP + dGDP <=> ADP + dGTP (R01857, EC 2.7.4.6). Catalysed by nucleoside-diphosphate kinase: BKP57_00190.
5. New starting compound: CDP => dCDP. dCDP + Thioredoxin disulfide + H2O <=> Thioredoxin + CDP (R02024, EC 1.17.4.1). Catalysed by ribonucleoside-diphosphate reductase alpha chain: BKP57_08985; ribonucleoside-diphosphate reductase beta chain: BKP57_08975.
6. dCDP => dCTP. ATP + dCDP <=> ADP + dCTP (R02326, EC 2.7.4.6). Catalysed by nucleoside-diphosphate kinase: BKP57_00190.
7. New starting compound: UDP => dUDP. dUDP + Thioredoxin disulfide + H2O <=> Thioredoxin + UDP (R02018, EC 1.17.4.1). Catalysed by ribonucleoside-diphosphate reductase alpha chain: BKP57_08985; ribonucleoside-diphosphate reductase beta chain: BKP57_08975.
8. dUDP => dUTP. ATP + dUDP <=> ADP + dUTP (R02331, EC 2.7.4.6). Catalysed by nucleoside-diphosphate kinase: BKP57_00190.

Adenine ribonucleotide degradation, AMP => Urate (module M00958, partly present):
1. AMP => IMP. Reaction R00181. No gene is listed for this step.
2. IMP => Inosine. IMP + H2O <=> Inosine + Orthophosphate (R01126, EC 3.1.3.5). Catalysed by 5'/3'-nucleotidase: BKP57_12135.
3. From the substrate of step 1: AMP => Adenosine. AMP + H2O <=> Adenosine + Orthophosphate (R00183, EC 3.1.3.5). Catalysed by 5'/3'-nucleotidase: BKP57_12135.
4. Adenosine => Inosine. Adenosine + H2O <=> Inosine + Ammonia (R01560, EC 3.5.4.4). Catalysed by purine-nucleoside/S-methyl-5'-thioadenosine phosphorylase / adenosine deaminase: BKP57_19500.
5. Inosine <=> Hypoxanthine. Inosine + Orthophosphate <=> Hypoxanthine + alpha-D-Ribose 1-phosphate (R01863, EC 2.4.2.1). Catalysed by purine-nucleoside phosphorylase: BKP57_00475; purine-nucleoside phosphorylase: BKP57_03135; purine-nucleoside/S-methyl-5'-thioadenosine phosphorylase / adenosine deaminase: BKP57_19500.
6. Hypoxanthine => Xanthine. Reaction R01768 or R01769. No gene is listed for this step.
7. Xanthine => Urate. Reaction R02103 or R02107. No gene is listed for this step.

Guanine ribonucleotide degradation, GMP => Urate (module M00959, partly present):
1. GMP => Guanosine. GMP + H2O <=> Guanosine + Orthophosphate (R01227, EC 3.1.3.5). Catalysed by 5'/3'-nucleotidase: BKP57_12135.
2. Guanosine <=> Guanine. Guanosine + Orthophosphate <=> Guanine + alpha-D-Ribose 1-phosphate (R02147, EC 2.4.2.1). Catalysed by purine-nucleoside phosphorylase: BKP57_00475; purine-nucleoside phosphorylase: BKP57_03135; purine-nucleoside/S-methyl-5'-thioadenosine phosphorylase / adenosine deaminase: BKP57_19500.
3. Guanine => Xanthine. Guanine + H2O <=> Xanthine + Ammonia (R01676, EC 3.5.4.3). Catalysed by guanine deaminase: BKP57_12830.
4. Xanthine => Urate. Reaction R02103 or R02107. No gene is listed for this step.

Further reactions:
- D-Ribose 5-phosphate => 5-Phospho-alpha-D-ribose 1-diphosphate. ATP + D-Ribose 5-phosphate <=> AMP + 5-Phospho-alpha-D-ribose 1-diphosphate (R01049, EC 2.7.6.1). Catalysed by ribose-phosphate pyrophosphokinase: BKP57_10990.
- 1-(5'-Phosphoribosyl)-5-amino-4-imidazolecarboxamide <=> 5-Amino-4-imidazolecarboxyamide. 1-(5'-Phosphoribosyl)-5-amino-4-imidazolecarboxamide + Diphosphate <=> 5-Amino-4-imidazolecarboxyamide + 5-Phospho-alpha-D-ribose 1-diphosphate (R04378, EC 2.4.2.7). Catalysed by adenine phosphoribosyltransferase: BKP57_01465.
- Adenine => Hypoxanthine. Adenine + H2O <=> Hypoxanthine + Ammonia (R01244, EC 3.5.4.2). Catalysed by adenine deaminase: BKP57_05985.
- Hypoxanthine => IMP. IMP + Diphosphate <=> Hypoxanthine + 5-Phospho-alpha-D-ribose 1-diphosphate (R01132, EC 2.4.2.8). Catalysed by hypoxanthine phosphoribosyltransferase: BKP57_11085.
- Adenine <=> Deoxyadenosine. Deoxyadenosine + Orthophosphate <=> Adenine + 2-Deoxy-D-ribose 1-phosphate (R02557, EC 2.4.2.1). Catalysed by purine-nucleoside phosphorylase: BKP57_00475; purine-nucleoside phosphorylase: BKP57_03135.
- Deoxyadenosine => dAMP. ATP + Deoxyadenosine <=> ADP + dAMP (R02089, EC 2.7.1.76). Catalysed by deoxyadenosine/deoxycytidine kinase: BKP57_10615.
- dAMP <=> dADP. ATP + dAMP <=> ADP + dADP (R01547, EC 2.7.4.3). Catalysed by adenylate kinase: BKP57_11465.
- dAMP <=> Deoxyadenosine. dAMP + H2O <=> Deoxyadenosine + Orthophosphate (R02088, EC 3.1.3.5). Catalysed by 5'/3'-nucleotidase: BKP57_12135.
- Deoxyinosine <=> Hypoxanthine. Deoxyinosine + Orthophosphate <=> Hypoxanthine + 2-Deoxy-D-ribose 1-phosphate (R02748, EC 2.4.2.1). Catalysed by purine-nucleoside phosphorylase: BKP57_00475; purine-nucleoside phosphorylase: BKP57_03135.
- AMP <=> Adenine. AMP + Diphosphate <=> Adenine + 5-Phospho-alpha-D-ribose 1-diphosphate (R00190, EC 2.4.2.7). Catalysed by adenine phosphoribosyltransferase: BKP57_01465.
- Inosine => Hypoxanthine. Inosine + H2O <=> Hypoxanthine + D-Ribose (R01770, EC 3.2.2.1). Catalysed by purine nucleosidase: BKP57_17960.
- Adenosine => Adenine. Adenosine + H2O <=> Adenine + D-Ribose (R01245, EC 3.2.2.1). Catalysed by purine nucleosidase: BKP57_17960.
- Adenosine <=> Adenine. Adenosine + Orthophosphate <=> Adenine + alpha-D-Ribose 1-phosphate (R01561, EC 2.4.2.1). Catalysed by purine-nucleoside phosphorylase: BKP57_00475; purine-nucleoside phosphorylase: BKP57_03135; purine-nucleoside/S-methyl-5'-thioadenosine phosphorylase / adenosine deaminase: BKP57_19500.
- Xanthine => Xanthosine 5'-phosphate. Xanthosine 5'-phosphate + Diphosphate <=> Xanthine + 5-Phospho-alpha-D-ribose 1-diphosphate (R02142, EC 2.4.2.22, 2.4.2.8). Catalysed by hypoxanthine phosphoribosyltransferase: BKP57_11085; xanthine phosphoribosyltransferase: BKP57_04365.
- Xanthosine 5'-phosphate => Xanthosine. Xanthosine 5'-phosphate + H2O <=> Xanthosine + Orthophosphate (R02719, EC 3.1.3.5). Catalysed by 5'/3'-nucleotidase: BKP57_12135.
- Xanthosine => Xanthine. Xanthosine + H2O <=> Xanthine + D-Ribose (R02143, EC 3.2.2.1). Catalysed by purine nucleosidase: BKP57_17960.
- Xanthosine <=> Xanthine. Xanthosine + Orthophosphate <=> Xanthine + alpha-D-Ribose 1-phosphate (R02297, EC 2.4.2.1). Catalysed by purine-nucleoside phosphorylase: BKP57_00475; purine-nucleoside phosphorylase: BKP57_03135.
- Allantoate => (S)-Ureidoglycine. Allantoate + H2O <=> (S)-Ureidoglycine + Ammonia + CO2 (R02423, EC 3.5.3.9). Catalysed by allantoate deiminase: BKP57_11745.
- Carbamoyl phosphate => HCO3- + Ammonia. ATP + Ammonia + HCO3- <=> ADP + Carbamoyl phosphate + H2O (R00150, EC 2.7.2.2). Catalysed by carbamate kinase: BKP57_15695.
- P1,P4-Bis(5'-adenosyl)tetraphosphate => ADP. P1,P4-Bis(5'-adenosyl)tetraphosphate + H2O <=> 2 ADP (R00125, EC 3.6.1.41). Catalysed by bis(5'-nucleosyl)-tetraphosphatase (symmetrical): BKP57_01215.
- ATP => dATP. ATP + Formate <=> dATP + CO2 + H2O (R11634, EC 1.1.98.6). Catalysed by ribonucleoside-triphosphate reductase (formate): BKP57_12895.
- GMP => IMP. IMP + Ammonia + NADP+ <=> GMP + NADPH + H+ (R01134, EC 1.7.1.7). Catalysed by GMP reductase: BKP57_10150.
- Guanosine => Guanine. Guanosine + H2O <=> Guanine + D-Ribose (R01677, EC 3.2.2.1). Catalysed by purine nucleosidase: BKP57_17960.
- Guanine => GMP. GMP + Diphosphate <=> Guanine + 5-Phospho-alpha-D-ribose 1-diphosphate (R01229, EC 2.4.2.22, 2.4.2.8). Catalysed by hypoxanthine phosphoribosyltransferase: BKP57_11085; xanthine phosphoribosyltransferase: BKP57_04365.
- dGTP => dGMP. dGTP + H2O <=> dGMP + Diphosphate (R01855, EC 3.6.1.-). Catalysed by XTP/dITP diphosphohydrolase: BKP57_01810.
- dGMP <=> Deoxyguanosine. dGMP + H2O <=> Deoxyguanosine + Orthophosphate (R01968, EC 3.1.3.5). Catalysed by 5'/3'-nucleotidase: BKP57_12135.
- Deoxyguanosine <=> dGMP. ATP + Deoxyguanosine <=> ADP + dGMP (R01967, EC 2.7.1.113). Catalysed by deoxyguanosine kinase: BKP57_10620.
- dGMP <=> dGDP. ATP + dGMP <=> ADP + dGDP (R02090, EC 2.7.4.8). Catalysed by guanylate kinase: BKP57_19625.
- N6-Succino-2-amino-2'-deoxyadenylate => dZMP. N6-Succino-2-amino-2'-deoxyadenylate <=> dZMP + Fumarate (R12851, EC 4.3.2.2). Catalysed by adenylosuccinate lyase: BKP57_06040, BKP57_08660.
- dZMP => dZDP. dZMP + ATP <=> dZDP + ADP (R12852, EC 2.7.4.8). Catalysed by guanylate kinase: BKP57_19625.
- dZDP => dZTP. dZDP + ATP <=> dZTP + ADP (R12853, EC 2.7.4.6). Catalysed by nucleoside-diphosphate kinase: BKP57_00190.
- Deoxyguanosine <=> Guanine. Deoxyguanosine + Orthophosphate <=> Guanine + 2-Deoxy-D-ribose 1-phosphate (R01969, EC 2.4.2.1). Catalysed by purine-nucleoside phosphorylase: BKP57_00475; purine-nucleoside phosphorylase: BKP57_03135.
- GTP => Guanosine 3'-diphosphate 5'-triphosphate. ATP + GTP <=> AMP + Guanosine 3'-diphosphate 5'-triphosphate (R00429, EC 2.7.6.5). Catalysed by GTP diphosphokinase / guanosine-3',5'-bis(diphosphate) 3'-diphosphatase: BKP57_01460; GTP pyrophosphokinase: BKP57_03540.
- Guanosine 3',5'-bis(diphosphate) <=> GDP. Guanosine 3',5'-bis(diphosphate) + H2O <=> GDP + Diphosphate (R00336, EC 3.1.7.2). Catalysed by GTP diphosphokinase / guanosine-3',5'-bis(diphosphate) 3'-diphosphatase: BKP57_01460.
- GTP => dGTP. GTP + Formate <=> dGTP + CO2 + H2O (R11633, EC 1.1.98.6). Catalysed by ribonucleoside-triphosphate reductase (formate): BKP57_12895.
- ITP => IDP. ITP + H2O <=> IDP + Orthophosphate (R00719, EC 3.6.1.73). Catalysed by inosine/xanthosine triphosphatase: yjjX (BKP57_02805).
- IDP <=> ITP. ATP + IDP <=> ADP + ITP (R00722, EC 2.7.4.6). Catalysed by nucleoside-diphosphate kinase: BKP57_00190.
- ITP => IMP. ITP + H2O <=> IMP + Diphosphate (R00720, EC 3.6.1.66). Catalysed by XTP/dITP diphosphohydrolase: BKP57_01810.
- ADP-ribose => D-Ribose 5-phosphate. ADP-ribose + H2O <=> AMP + D-Ribose 5-phosphate (R01054, EC 3.6.1.13, 3.6.1.-). Catalysed by ADP-ribose diphosphatase: BKP57_00510.
- alpha-D-Ribose 1-phosphate <=> D-Ribose 5-phosphate (R01057, EC 5.4.2.2, 5.4.2.7). Catalysed by phosphoglucomutase: BKP57_08595; phosphopentomutase: BKP57_00480, BKP57_18915.
- XTP => Xanthosine 5'-phosphate. XTP + H2O <=> Xanthosine 5'-phosphate + Diphosphate (R02720, EC 3.6.1.66). Catalysed by XTP/dITP diphosphohydrolase: BKP57_01810.
- dIDP <=> dITP. ATP + dIDP <=> ADP + dITP (R03530, EC 2.7.4.6). Catalysed by nucleoside-diphosphate kinase: BKP57_00190.
- dITP => 2'-Deoxyinosine 5'-phosphate. dITP + H2O <=> 2'-Deoxyinosine 5'-phosphate + Diphosphate (R03531, EC 3.6.1.66). Catalysed by XTP/dITP diphosphohydrolase: BKP57_01810.
- 2',3'-Cyclic AMP => 3'-AMP. 2',3'-Cyclic AMP + H2O <=> 3'-AMP (R03537, EC 3.1.4.16). Catalysed by 2',3'-cyclic-nucleotide 2'-phosphodiesterase / 3'-nucleotidase: BKP57_07435; 2',3'-cyclic-nucleotide 2'-phosphodiesterase: BKP57_20280.
- 3'-AMP => Adenosine. 3'-AMP + H2O <=> Adenosine + Orthophosphate (R01562, EC 3.1.3.6). Catalysed by 2',3'-cyclic-nucleotide 2'-phosphodiesterase / 3'-nucleotidase: BKP57_07435; 5'/3'-nucleotidase: BKP57_12135.
- 2',3'-Cyclic GMP => Guanosine 3'-phosphate. 2',3'-Cyclic GMP + H2O <=> Guanosine 3'-phosphate (R05135, EC 3.1.4.16). Catalysed by 2',3'-cyclic-nucleotide 2'-phosphodiesterase / 3'-nucleotidase: BKP57_07435; 2',3'-cyclic-nucleotide 2'-phosphodiesterase: BKP57_20280.
- Guanosine 3'-phosphate => Guanosine. Guanosine 3'-phosphate + H2O <=> Guanosine + Orthophosphate (R02148, EC 3.1.3.6). Catalysed by 2',3'-cyclic-nucleotide 2'-phosphodiesterase / 3'-nucleotidase: BKP57_07435; 5'/3'-nucleotidase: BKP57_12135.
- Sulfate => Adenylyl sulfate. ATP + Sulfate <=> Diphosphate + Adenylyl sulfate (R00529, EC 2.7.7.4). Catalysed by sulfate adenylyltransferase: BKP57_10235.
- Adenylyl sulfate => 3'-Phosphoadenylyl sulfate. ATP + Adenylyl sulfate <=> ADP + 3'-Phosphoadenylyl sulfate (R00509, EC 2.7.1.25). Catalysed by adenylylsulfate kinase: BKP57_10225.

Modules complete in this genome:
- De novo purine biosynthesis, PRPP + glutamine => IMP (M00048)
- Adenine ribonucleotide biosynthesis, IMP => ADP,ATP (M00049)
- Guanine ribonucleotide biosynthesis, IMP => GDP,GTP (M00050)
- Deoxyribonucleotide biosynthesis, ADP/GDP/CDP/UDP => dATP/dGTP/dCTP/dUTP (M00053)
- PRPP biosynthesis, ribose-5P => PRPP (M00005)
